A KEGG organism pathway
Organism: Sturnira hondurensis (Eukaryotes > Animals > Mammals > Chiroptera)
The steps and any description are KEGG's general ones. This genome's genes are matched to them by orthology.

## Genes
* WNT3A (118982918): protein Wnt-3a [K00312]
* WNT3 (119003572): proto-oncogene Wnt-3 [K00312]
* HMOX1 (119002348): heme oxygenase 1 [K00510; EC 1.14.14.18]
* PIK3CD (118986375): phosphatidylinositol 4,5-bisphosphate 3-kinase catalytic subunit delta isoform isoform X1 [K00922; EC 2.7.1.153]
* 118995662: phosphatidylinositol-4,5-bisphosphate 3-kinase catalytic subunit alpha/beta/delta [K00922; EC 2.7.1.153]
* PIK3CB (118997522): phosphatidylinositol 4,5-bisphosphate 3-kinase catalytic subunit beta isoform isoform X1 [K00922; EC 2.7.1.153]
* PTEN (118988011): phosphatidylinositol 3,4,5-trisphosphate 3-phosphatase and dual-specificity protein phosphatase PTEN [K01110; EC 3.1.3.16, 3.1.3.48, 3.1.3.67]
* PLCG1 (118985484): 1-phosphatidylinositol 4,5-bisphosphate phosphodiesterase gamma-1 isoform X1 [K01116; EC 3.1.4.11]
* PLAU (118993498): urokinase-type plasminogen activator [K01348; EC 3.4.21.73]
* MMP9 (118985553): matrix metalloproteinase-9 isoform X1 [K01403; EC 3.4.24.35]
* GLS2 (118975880): glutaminase liver isoform, mitochondrial isoform X1 [K01425; EC 3.5.1.2]
* GLS (118985300): glutaminase kidney isoform, mitochondrial isoform X1 [K01425; EC 3.5.1.2]
* APC (118977277): adenomatous polyposis coli protein isoform X1 [K02085]
* APC2 (118984418): adenomatous polyposis coli protein 2 isoform X1 [K02085]
* CDK6 (119000945): cyclin-dependent kinase 6 [K02091; EC 2.7.11.22]
* BCL2 (118979386): apoptosis regulator Bcl-2 [K02161]
* CASP3 (118993073): caspase-3 [K02187; EC 3.4.22.56]
* FZD3 (118984344): frizzled-3 [K02329]
* NFKB1 (118979949): nuclear factor NF-kappa-B p105 subunit isoform X1 [K02580]
* NOTCH1 (118980064): neurogenic locus notch homolog protein 1 [K02599]
* PIK3R2 (118975178): phosphatidylinositol 3-kinase regulatory subunit beta [K02649]
* PIK3R3 (118982454): phosphatidylinositol 3-kinase regulatory subunit gamma isoform X1 [K02649]
* PIK3R1 (118998595): phosphatidylinositol 3-kinase regulatory subunit alpha isoform X1 [K02649]
* PRKCA (119003729): protein kinase C alpha type [K02677; EC 2.7.11.13]
* HRAS (118982230): GTPase HRas isoform X1 [K02833]
* SOS2 (118992372): son of sevenless homolog 2 [K03099]
* SOS1 (119001478): son of sevenless homolog 1 isoform X1 [K03099]
* PDGFA (118995064): platelet-derived growth factor subunit A isoform X1 [K04359]
* EGFR (118983507): epidermal growth factor receptor isoform X1 [K04361; EC 2.7.10.1]
* PDGFRA (118978642): platelet-derived growth factor receptor alpha isoform X1 [K04363; EC 2.7.10.1]
* GRB2 (119000762): growth factor receptor-bound protein 2 [K04364]
* RAF1 (118990300): RAF proto-oncogene serine/threonine-protein kinase [K04366; EC 2.7.11.1]
* MAP2K1 (118992336): dual specificity mitogen-activated protein kinase kinase 1 [K04368; EC 2.7.12.2]
* MAP2K2 (118984505): dual specificity mitogen-activated protein kinase kinase 2 isoform X1 [K04369; EC 2.7.12.2]
* MAPK3 (119000423): mitogen-activated protein kinase 3 [K04371; EC 2.7.11.24]
* MAPK1 (119001903): mitogen-activated protein kinase 1 [K04371; EC 2.7.11.24]
* MYC (118988677): myc proto-oncogene protein isoform X1 [K04377]
* STMN1 (118977811): stathmin 1 [K04381]
* CRKL (119001789): crk-like protein [K04438]
* CRK (119003414): adapter molecule crk isoform X1 [K04438]
* RPS6KA5 (118976567): ribosomal protein S6 kinase alpha-5 isoform X1 [K04445; EC 2.7.11.1]
* TP53 (118974748): cellular tumor antigen p53 [K04451]
* MAPK7 (119002719): mitogen-activated protein kinase 7 isoform X1 [K04464; EC 2.7.11.24]
* CREBBP (118975816): CREB-binding protein isoform X1 [K04498; EC 2.3.1.48]
* EP300 (119002487): histone acetyltransferase p300 isoform X1 [K04498; EC 2.3.1.48]
* CCND1 (118998396): G1/S-specific cyclin-D1 [K04503]
* RHOA (118989480): transforming protein RhoA [K04513]
* ROCK1 (118976915): rho-associated protein kinase 1 isoform X1 [K04514; EC 2.7.11.39]
* BMPR2 (118985221): bone morphogenetic protein receptor type-2 isoform X1 [K04671; EC 2.7.11.30]
* STAT3 (118978208): signal transducer and activator of transcription 3 isoform X1 [K04692]
* SOCS1 (119002932): suppressor of cytokine signaling 1 [K04694]
* PIM1 (118998952): serine/threonine-protein kinase pim-1 [K04702; EC 2.7.11.1]
* ATM (118988241): serine-protein kinase ATM isoform X1 [K04728; EC 2.7.11.1]
* ERBB2 (118978214): receptor tyrosine-protein kinase erbB-2 isoform X1 [K05083; EC 2.7.10.1]
* ERBB3 (118976014): receptor tyrosine-protein kinase erbB-3 [K05084; EC 2.7.10.1]
* PDGFRB (118986157): platelet-derived growth factor receptor beta [K05089; EC 2.7.10.1]
* FGFR3 (118987768): fibroblast growth factor receptor 3 isoform X1 [K05094; EC 2.7.10.1]
* VEGFA (118993927): vascular endothelial growth factor A [K05448]
* EFNA5 (118977270): ephrin-A5 isoform X1 [K05462]
* EFNA2 (118984407): ephrin-A2 isoform X1 [K05462]
* EFNA1 (118990168): ephrin-A1 [K05462]
* EFNA3 (118990172): ephrin-A3 isoform X1 [K05462]
* EFNA4 (118990174): ephrin-A4 isoform X1 [K05462]
* ABCB1 (119000974): ATP-dependent translocase ABCB1 isoform X1 [K05658; EC 7.6.2.2]
* ABCC1 (119001997): multidrug resistance-associated protein 1 [K05665; EC 7.6.2.3]
* PAK4 (118976301): serine/threonine-protein kinase PAK 4 isoform X1 [K05734; EC 2.7.11.1]
* RDX (118988233): radixin isoform X1 [K05762]
* PLCG2 (118983037): 1-phosphatidylinositol 4,5-bisphosphate phosphodiesterase gamma-2 isoform X1 [K05859; EC 3.1.4.11]
* CDC25B (118990902): M-phase inducer phosphatase 2 isoform X1 [K05866; EC 3.1.3.48]
* CDC25C (118997533): M-phase inducer phosphatase 3 isoform X1 [K05867; EC 3.1.3.48]
* HDAC1 (118997724): histone deacetylase 1 isoform X1 [K06067; EC 3.5.1.98]
* HDAC2 (119000192): histone deacetylase 2 [K06067; EC 3.5.1.98]
* TNR (118979158): tenascin [K06252]
* TNN (118979181): tenascin [K06252]
* 118991534: tenascin [K06252]
* TNC (118995965): tenascin [K06252]
* CD44 (118983169): CD44 antigen isoform X1 [K06256]
* SHC1 (118990179): SHC-transforming protein 1 isoform X1 [K06279]
* ITGB3 (119003549): integrin beta-3 [K06493]
* ABL1 (118980343): tyrosine-protein kinase ABL1 isoform X1 [K06619; EC 2.7.10.2]
* E2F3 (118981164): transcription factor E2F3 isoform X1 [K06620]
* CDKN2A (118984061): cyclin-dependent kinase inhibitor 2A isoform X1 [K06621]
* CDKN1B (118978371): cyclin-dependent kinase inhibitor 1B [K06624]
* CDKN1A (118998962): cyclin-dependent kinase inhibitor 1 [K06625]
* CCNE2 (118995572): G1/S-specific cyclin-E2 isoform X1 [K06626]
* CCNE1 (119001171): G1/S-specific cyclin-E1 [K06626]
* MDM2 (118989366): E3 ubiquitin-protein ligase Mdm2 isoform X1 [K06643; EC 2.3.2.27]
* CDC25A (118976202): M-phase inducer phosphatase 1 isoform X1 [K06645; EC 3.1.3.48]
* IRS2 (118981568): insulin receptor substrate 2 [K07187]
* MTOR (118986352): serine/threonine-protein kinase mTOR [K07203; EC 2.7.11.1]
* RPTOR (119002425): regulatory associated protein of mTOR [K07204]
* IKBKB (118993207): inhibitor of nuclear factor kappa-B kinase subunit beta isoform X1 [K07209; EC 2.7.11.10]
* CYP1B1 (119001228): cytochrome P450 family 1 subfamily B1 [K07410; EC 1.14.14.1]
* CYP24A1 (118996516): vitamin D3 24-hydroxylase [K07436; EC 1.14.15.16]
* VIM (118997141): vimentin [K07606]
* KRAS (118978497): GTPase KRas isoform X1 [K07827]
* NRAS (118981977): GTPase NRas [K07828]
* MMP16 (118989866): matrix metalloproteinase-16 (membrane-inserted) [K07996; EC 3.4.24.-]
* EZR (118994417): ezrin [K08007]
* DDIT4 (118993458): DNA-damage-inducible transcript 4 [K08270]
* ST14 (118981433): suppressor of tumorigenicity protein 14 [K08670; EC 3.4.21.109]
* HMGA2 (118998571): high mobility group protein HMGI-C [K09283]
* HOXD10 (118985676): homrobox protein Hox-D10 [K09295]
* ZEB1 (118980542): zinc finger E-box-binding homeobox 1 [K09299]
* E2F2 (118977797): transcription factor E2F2 [K09389]
* RASSF1 (118989445): ras association domain-containing protein 1 isoform X1 [K09850]
* MDM4 (119001726): protein Mdm4 isoform X1 [K10127]
* SERPINB5 (118979416): serpin B5 [K10139]
* CCNG1 (118981570): cyclin G1 [K10145]
* TP63 (118981627): tumor protein p63 [K10149]
* CCND2 (118999952): G1/S-specific cyclin-D2 [K10151]
* TPM1 (118992281): tropomyosin alpha-1 chain isoform X1 [K10373]
* UBE2I (118978904): SUMO-conjugating enzyme UBC9 [K10577]
* BRCA1 (118978170): LOW QUALITY PROTEIN: breast cancer type 1 susceptibility protein [K10605; EC 2.3.2.27]
* HDAC5 (119002181): histone deacetylase 5 isoform X1 [K11406; EC 3.5.1.98]
* HDAC4 (119003120): histone deacetylase 4 isoform X1 [K11406; EC 3.5.1.98]
* SIRT1 (118998482): NAD-dependent protein deacetylase sirtuin-1 isoform X1 [K11411; EC 2.3.1.286]
* EZH2 (118979486): histone-lysine N-methyltransferase EZH2 isoform X1 [K11430; EC 2.1.1.356]
* BMI1 (118995171): polycomb complex protein BMI-1 [K11459]
* DICER1 (118976916): endoribonuclease Dicer isoform X1 [K11592; EC 3.1.26.-]
* PTGS2 (118979157): prostaglandin G/H synthase 2 [K11987; EC 1.14.99.1]
* TRIM71 (119004060): E3 ubiquitin-protein ligase TRIM71 [K12035; EC 2.3.2.27]
* MARCKS (119000191): myristoylated alanine-rich C-kinase substrate [K12561]
* HNRNPK (118979820): heterogeneous nuclear ribonucleoprotein K [K12886]
* 118989123: heterogeneous nuclear ribonucleoprotein K [K12886]
* TGFB2 (119003169): transforming growth factor beta-2 proprotein isoform X1 [K13376]
* 118988520: high affinity cationic amino acid transporter 1 [K13863]
* 118995813: LOW QUALITY PROTEIN: high affinity cationic amino acid transporter 1-like [K13863]
* BAK1 (118991499): bcl-2 homologous antagonist/killer [K14021]
* SLC45A3 (119001653): solute carrier family 45 member 3 [K15379]
* IRS1 (118975374): insulin receptor substrate 1 [K16172]
* BCL2L11 (118994170): bcl-2-like protein 11 isoform X1 [K16341]
* THBS1 (118993608): thrombospondin-1 [K16857]
* PDCD4 (118999422): programmed cell death protein 4 [K16865]
* TIMP3 (119002493): metalloproteinase inhibitor 3 [K16866]
* SPRY2 (118996135): protein sprouty homolog 2 [K17383]
* PDGFB (119002339): platelet-derived growth factor subunit B isoform X1 [K17386]
* KIF23 (118992365): kinesin-like protein KIF23 isoform X1 [K17387]
* CDCA5 (118991706): sororin [K17390]
* IGF2BP1 (118978092): insulin-like growth factor 2 mRNA-binding protein 1 [K17391]
* DNMT3A (119001384): DNA (cytosine-5)-methyltransferase 3A isoform X1 [K17398; EC 2.1.1.37]
* ZFPM2 (118988592): zinc finger protein ZFPM2 [K17442]
* SHC4 (118992600): SHC-transforming protein 4 [K17449]
* E2F1 (118985966): transcription factor E2F1 [K17454]
* BMF (118993599): Bcl-2-modifying factor [K17460]
* RECK (118979709): reversion-inducing-cysteine-rich protein with kazal motifs [K17461]
* PRKCE (119001241): protein kinase C epsilon type isoform X1 [K18050; EC 2.7.11.13]
* PRKCB (119004000): protein kinase C beta type isoform X1 [K19662; EC 2.7.11.13]
* PRKCG (118986634): protein kinase C gamma type isoform X1 [K19663; EC 2.7.11.13]
* NOTCH2 (118981898): neurogenic locus notch homolog protein 2 [K20994]
* NOTCH3 (118993425): neurogenic locus notch homolog protein 3 [K20995]
* NOTCH4 (118991536): LOW QUALITY PROTEIN: neurogenic locus notch homolog protein 4 [K20996]
* FSCN1 (118995013): fascin 1 [K23551]
* ZEB2 (118974378): zinc finger homeobox protein 2 [K23560]
* SOX4 (118981176): transcription factor SOX4 (SOX group C) [K23581]
* FOXP1 (118983439): forkhead box protein P1 [K23582]

The pathway described above: MicroRNAs in cancer - Sturnira hondurensis
KEGG pathway shon05206
Class: Human Diseases > Cancer: overview
